Organism: Homo sapiens

Predicted complexes listed under this subunit:
- [this subunit], ANP32A, ANP32B, ANP32E, CDK11A [hu.MAP]
- [this subunit], CCNL2, SAP30BP, CCNL1, CDK11A [hu.MAP3]
- [this subunit], ANP32A, ANP32B, ANP32E, CCNL1, CDK11A [hu.MAP]

Subunit: CDK11B